L-valine degradation in Achromobacter spanius

Class: Amino-acid degradation. Proteins placed by automatic annotation (unreviewed entries).

Member: 3-hydroxyisobutyrate dehydrogenase (EC 1.1.1.31). Genes: mmsB (CLM73_11640, A0A2S0I6P4)
  3-hydroxy-2-methylpropanoate + NAD(+) = 2-methyl-3-oxopropanoate + NADH + H(+) [RHEA:17681]
